A KEGG organism pathway
Organism: Geodermatophilus sp. DSM 44513
The steps and any description are KEGG's general ones. This genome's genes are matched to them by orthology.
Only part of this genome's gene assignments is listed here.

## Reactions
  L-Aspartate => N-(L-Arginino)succinate. ATP + L-Citrulline + L-Aspartate <=> AMP + Diphosphate + N-(L-Arginino)succinate (R01954, EC 6.3.4.5). Catalysed by argininosuccinate synthase: argG (RTG05_12305).

The pathway described above: Alanine, aspartate and glutamate metabolism - Geodermatophilus sp. DSM 44513
KEGG pathway geod00250
Class: Metabolism > Amino acid metabolism
